AMP biosynthesis via salvage pathway in Loa loa

Class: Purine metabolism. Proteins placed by automatic annotation (unreviewed entries).

Sub-pathway: AMP from adenine
Step 1 of 1: adenine phosphoribosyltransferase (EC 2.4.2.7). Genes: LOAG_11857 (A0A1I7VZQ8)
  AMP + diphosphate = 5-phospho-alpha-D-ribose 1-diphosphate + adenine [RHEA:16609]

Sub-pathway: AMP from adenosine
Step 1 of 1: adenosine kinase (EC 2.7.1.20). Genes: A0A1I7VH75
  adenosine + ATP = AMP + ADP + H(+) [RHEA:20824]
